A KEGG organism pathway
Organism: Perognathus longimembris pacificus (Pacific pocket mouse) (Eukaryotes > Animals > Mammals > Rodents)
Derived from the reference map by orthology, which does not show that the pathway is active here.

Reaction sequence 1
1. L-Tyrosine => 3-(4-Hydroxyphenyl)pyruvate. L-Tyrosine + 2-Oxoglutarate <=> 3-(4-Hydroxyphenyl)pyruvate + L-Glutamate (R00734, EC 2.6.1.1, 2.6.1.5). Catalysed by tyrosine aminotransferase: Tat (125357973); aspartate aminotransferase, cytoplasmic: Got1l1 (125339392), Got1 (125346179); aspartate aminotransferase, mitochondrial: Got2 (125358379). Alternatively: L-Tyrosine + H2O + Oxygen <=> 3-(4-Hydroxyphenyl)pyruvate + Ammonia + Hydrogen peroxide (R00729, EC 1.4.3.2). Catalysed by L-amino-acid oxidase: 125355664, 125359440, Il4i1 (125368104).
2. 3-(4-Hydroxyphenyl)pyruvate => Homogentisate. 3-(4-Hydroxyphenyl)pyruvate + Oxygen <=> Homogentisate + CO2 (R02521, EC 1.13.11.27). Catalysed by 4-hydroxyphenylpyruvate dioxygenase: Hpd (125349158).
3. Homogentisate => 4-Maleylacetoacetate. Homogentisate + Oxygen <=> 4-Maleylacetoacetate (R02519, EC 1.13.11.5). Catalysed by homogentisate 1,2-dioxygenase: Hgd (125351742).
4. 4-Maleylacetoacetate <=> 4-Fumarylacetoacetate (R03181, EC 5.2.1.2). Catalysed by maleylacetoacetate isomerase: Gstz1 (125363390).
5. 4-Fumarylacetoacetate => Acetoacetate + Fumarate. Acetoacetate + Fumarate <=> 4-Fumarylacetoacetate + H2O (R01364, EC 3.7.1.2). Catalysed by fumarylacetoacetase: Fah (125339027).

Reaction sequence 2
1. L-Tyrosine => 3-Iodo-L-tyrosine. Hydroiodic acid + 3-Iodo-L-tyrosine <=> Iodine + L-Tyrosine (R03539, EC 1.11.1.8). Catalysed by thyroid peroxidase: Tpo (125356021).
2. 3-Iodo-L-tyrosine => 3,5-Diiodo-L-tyrosine. Hydroiodic acid + 3,5-Diiodo-L-tyrosine <=> 3-Iodo-L-tyrosine + Iodine (R03973, EC 1.11.1.8). Catalysed by thyroid peroxidase: Tpo.
3. 3,5-Diiodo-L-tyrosine => Triiodothyronine. 3-Iodo-L-tyrosine + 3,5-Diiodo-L-tyrosine + Hydrogen peroxide <=> Triiodothyronine + Dehydroalanine + 2 H2O (R03953, EC 1.11.1.8). Catalysed by thyroid peroxidase: Tpo.
4. From the product of step 2: 3,5-Diiodo-L-tyrosine => Thyroxine. 2 3,5-Diiodo-L-tyrosine + Hydrogen peroxide <=> Thyroxine + Dehydroalanine + 2 H2O (R03208, EC 1.11.1.8). Catalysed by thyroid peroxidase: Tpo.

Reaction sequence 3
1. L-Tyrosine => 3,4-Dihydroxy-L-phenylalanine. L-Tyrosine + Oxygen <=> 3,4-Dihydroxy-L-phenylalanine + H2O (R00731, EC 1.14.18.1). Catalysed by tyrosinase: Tyr (125361622).
2. 3,4-Dihydroxy-L-phenylalanine => Dopamine. 3,4-Dihydroxy-L-phenylalanine <=> Dopamine + CO2 (R02080, EC 4.1.1.28). Catalysed by aromatic-L-amino-acid/L-tryptophan decarboxylase: Ddc (125346752).
3. Dopamine => L-Noradrenaline. Dopamine + 2 Ascorbate + Oxygen <=> L-Noradrenaline + 2 Monodehydroascorbate + H2O (R02535, EC 1.14.17.1). Catalysed by dopamine beta-monooxygenase: Dbh (125353283).
4. L-Noradrenaline => L-Adrenaline. S-Adenosyl-L-methionine + L-Noradrenaline <=> S-Adenosyl-L-homocysteine + L-Adrenaline (R02533, EC 2.1.1.28). Catalysed by phenylethanolamine N-methyltransferase: Pnmt (125365357).

Further reactions
- 3,4-Dihydroxyphenylacetaldehyde => 3,4-Dihydroxyphenylacetate. 3,4-Dihydroxyphenylacetaldehyde + NAD+ + H2O <=> 3,4-Dihydroxyphenylacetate + NADH + H+ (R03300, EC 1.2.1.5). Catalysed by aldehyde dehydrogenase (NAD(P)+): Aldh3b1 (125361318), 125361330, Aldh3a1 (125365555).
- 3,4-Dihydroxyphenylacetate => Homovanillate. S-Adenosyl-L-methionine + 3,4-Dihydroxyphenylacetate <=> S-Adenosyl-L-homocysteine + Homovanillate (R03304, EC 2.1.1.6). Catalysed by catechol O-methyltransferase: Comt (125349396), 125361191.
- 3,4-Dihydroxyphenylacetaldehyde => 3,4-Dihydroxyphenylacetate. 3,4-Dihydroxyphenylacetaldehyde + NADP+ + H2O <=> 3,4-Dihydroxyphenylacetate + NADPH + H+ (R03302, EC 1.2.1.5). Catalysed by aldehyde dehydrogenase (NAD(P)+): Aldh3b1, 125361330, Aldh3a1.
- L-Dopachrome <=> 5,6-Dihydroxyindole-2-carboxylate (R03673, EC 5.3.3.12). Catalysed by dopachrome tautomerase: Dct (125347842).
- 5,6-Dihydroxyindole-2-carboxylate => 5,6-Indolequinone-2-carboxylic acid. 2 5,6-Dihydroxyindole-2-carboxylate + Oxygen <=> 2 5,6-Indolequinone-2-carboxylic acid + 2 H2O (R08965, EC 1.14.18.-). Catalysed by tyrosinase-related protein 1: Tyrp1 (125355641).
- 5,6-Dihydroxyindole => Indole-5,6-quinone. 2 5,6-Dihydroxyindole + Oxygen <=> 2 Indole-5,6-quinone + 2 H2O (R04884, EC 1.14.18.1). Catalysed by tyrosinase: Tyr.
- L-Tyrosine => Tyramine. L-Tyrosine <=> Tyramine + CO2 (R00736, EC 4.1.1.28). Catalysed by aromatic-L-amino-acid/L-tryptophan decarboxylase: Ddc.
- Tyramine => 4-Hydroxyphenylacetaldehyde. Tyramine + H2O + Oxygen <=> 4-Hydroxyphenylacetaldehyde + Ammonia + Hydrogen peroxide (R02382, EC 1.4.3.21, 1.4.3.4). Catalysed by monoamine oxidase: 125343382, Maob (125343918); primary-amine oxidase: 125366371, Aoc3 (125366372).
- 4-Hydroxyphenylacetaldehyde <=> 4-Hydroxyphenylacetate. 4-Hydroxyphenylacetaldehyde + NAD+ + H2O <=> 4-Hydroxyphenylacetate + NADH + H+ (R02695, EC 1.2.1.5). Catalysed by aldehyde dehydrogenase (NAD(P)+): Aldh3b1, 125361330, Aldh3a1.
- 3-Fumarylpyruvate => Pyruvate + Fumarate. 3-Fumarylpyruvate + H2O <=> Fumarate + Pyruvate (R01085, EC 3.7.1.5). Catalysed by acylpyruvate hydrolase: Fahd1 (125340415).
- Gentisate aldehyde => 2,5-Dihydroxybenzoate. 2,5-Dihydroxybenzoate + Hydrogen peroxide <=> Gentisate aldehyde + Oxygen + H2O (R02657, EC 1.2.3.1). Catalysed by aldehyde oxidase: 125349936, 125350417, 125350418.
- 4-Hydroxyphenylacetaldehyde <=> 4-Hydroxyphenylacetate. 4-Hydroxyphenylacetaldehyde + NADP+ + H2O <=> 4-Hydroxyphenylacetate + NADPH + H+ (R02697, EC 1.2.1.5). Catalysed by aldehyde dehydrogenase (NAD(P)+): Aldh3b1, 125361330, Aldh3a1.
- L-Tyrosine => Dopaquinone. 3,4-Dihydroxy-L-phenylalanine + L-Tyrosine + Oxygen <=> Dopaquinone + 3,4-Dihydroxy-L-phenylalanine + H2O (R02078, EC 1.14.18.1). Catalysed by tyrosinase: Tyr.
- 3-(4-Hydroxyphenyl)pyruvate <=> 2-Hydroxy-3-(4-hydroxyphenyl)propenoate (R03342, EC 5.3.2.1). Catalysed by phenylpyruvate tautomerase: Mif (125348008).
- Dopamine => 3,4-Dihydroxyphenylacetaldehyde. Dopamine + H2O + Oxygen <=> 3,4-Dihydroxyphenylacetaldehyde + Ammonia + Hydrogen peroxide (R04300, EC 1.4.3.21, 1.4.3.4). Catalysed by monoamine oxidase: 125343382, Maob; primary-amine oxidase: 125366371, Aoc3.
- Dopamine => 3-Methoxytyramine. S-Adenosyl-L-methionine + Dopamine <=> S-Adenosyl-L-homocysteine + 3-Methoxytyramine (R04301, EC 2.1.1.6). Catalysed by catechol O-methyltransferase: Comt, 125361191.
- 3-Methoxytyramine => 3-Methoxy-4-hydroxyphenylacetaldehyde. 3-Methoxytyramine + H2O + Oxygen <=> 3-Methoxy-4-hydroxyphenylacetaldehyde + Hydrogen peroxide + Ammonia (R04890, EC 1.4.3.4). Catalysed by monoamine oxidase: 125343382, Maob.
- 3-Methoxy-4-hydroxyphenylacetaldehyde => Homovanillate. 3-Methoxy-4-hydroxyphenylacetaldehyde + NAD+ + H2O <=> Homovanillate + NADH + H+ (R04888, EC 1.2.1.5). Catalysed by aldehyde dehydrogenase (NAD(P)+): Aldh3b1, 125361330, Aldh3a1.
- 3-Methoxy-4-hydroxyphenylacetaldehyde => Homovanillate. 3-Methoxy-4-hydroxyphenylacetaldehyde + NADP+ + H2O <=> Homovanillate + NADPH + H+ (R04889, EC 1.2.1.5). Catalysed by aldehyde dehydrogenase (NAD(P)+): Aldh3b1, 125361330, Aldh3a1.
- L-Noradrenaline => 3,4-Dihydroxymandelaldehyde. L-Noradrenaline + H2O + Oxygen <=> 3,4-Dihydroxymandelaldehyde + Ammonia + Hydrogen peroxide (R02532, EC 1.4.3.4). Catalysed by monoamine oxidase: 125343382, Maob.
- 3,4-Dihydroxymandelaldehyde <=> 3,4-Dihydroxymandelate. 3,4-Dihydroxymandelaldehyde + NAD+ + H2O <=> 3,4-Dihydroxymandelate + NADH + H+ (R04882, EC 1.2.1.5). Catalysed by aldehyde dehydrogenase (NAD(P)+): Aldh3b1, 125361330, Aldh3a1.
- 3,4-Dihydroxymandelate <=> 3-Methoxy-4-hydroxymandelate. S-Adenosyl-L-methionine + 3,4-Dihydroxymandelate <=> S-Adenosyl-L-homocysteine + 3-Methoxy-4-hydroxymandelate (R04887, EC 2.1.1.6). Catalysed by catechol O-methyltransferase: Comt, 125361191.
- 3,4-Dihydroxymandelaldehyde <=> 3,4-Dihydroxymandelate. 3,4-Dihydroxymandelaldehyde + NADP+ + H2O <=> 3,4-Dihydroxymandelate + NADPH + H+ (R04883, EC 1.2.1.5). Catalysed by aldehyde dehydrogenase (NAD(P)+): Aldh3b1, 125361330, Aldh3a1.
- L-Noradrenaline => L-Normetanephrine. S-Adenosyl-L-methionine + L-Noradrenaline <=> S-Adenosyl-L-homocysteine + L-Normetanephrine (R02534, EC 2.1.1.6). Catalysed by catechol O-methyltransferase: Comt, 125361191.
- L-Normetanephrine => 3-Methoxy-4-hydroxyphenylglycolaldehyde. L-Normetanephrine + H2O + Oxygen <=> 3-Methoxy-4-hydroxyphenylglycolaldehyde + Ammonia + Hydrogen peroxide (R04893, EC 1.4.3.4). Catalysed by monoamine oxidase: 125343382, Maob.
- 3-Methoxy-4-hydroxyphenylglycolaldehyde => 3-Methoxy-4-hydroxymandelate. 3-Methoxy-4-hydroxyphenylglycolaldehyde + NAD+ + H2O <=> 3-Methoxy-4-hydroxymandelate + NADH + H+ (R04891, EC 1.2.1.5). Catalysed by aldehyde dehydrogenase (NAD(P)+): Aldh3b1, 125361330, Aldh3a1.
- 3-Methoxy-4-hydroxyphenylglycolaldehyde => 3-Methoxy-4-hydroxymandelate. 3-Methoxy-4-hydroxyphenylglycolaldehyde + NADP+ + H2O <=> 3-Methoxy-4-hydroxymandelate + NADPH + H+ (R04892, EC 1.2.1.5). Catalysed by aldehyde dehydrogenase (NAD(P)+): Aldh3b1, 125361330, Aldh3a1.
- L-Adrenaline => 3,4-Dihydroxymandelaldehyde. L-Adrenaline + H2O + Oxygen <=> 3,4-Dihydroxymandelaldehyde + Methylamine + Hydrogen peroxide (R02919, EC 1.4.3.4). Catalysed by monoamine oxidase: 125343382, Maob.
- L-Adrenaline => L-Metanephrine. S-Adenosyl-L-methionine + L-Adrenaline <=> S-Adenosyl-L-homocysteine + L-Metanephrine (R02920, EC 2.1.1.6). Catalysed by catechol O-methyltransferase: Comt, 125361191.
- L-Metanephrine => 3-Methoxy-4-hydroxyphenylglycolaldehyde. L-Metanephrine + H2O + Oxygen <=> 3-Methoxy-4-hydroxyphenylglycolaldehyde + Hydrogen peroxide + Methylamine (R04894, EC 1.4.3.4). Catalysed by monoamine oxidase: 125343382, Maob.
- 3,4-Dihydroxyphenylethyleneglycol <=> 3,4-Dihydroxymandelaldehyde. 3,4-Dihydroxyphenylethyleneglycol + NAD+ <=> 3,4-Dihydroxymandelaldehyde + NADH + H+ (R04880, EC 1.1.1.1). Catalysed by S-(hydroxymethyl)glutathione dehydrogenase / alcohol dehydrogenase: Adh5 (125341661); alcohol dehydrogenase 1/7: Adh1c (125341551), Adh7 (125341602), 125344991; alcohol dehydrogenase 4: Adh4 (125341660), 125344990.
- 3,4-Dihydroxyphenylethyleneglycol => 3-Methoxy-4-hydroxyphenylethyleneglycol. S-Adenosyl-L-methionine + 3,4-Dihydroxyphenylethyleneglycol <=> S-Adenosyl-L-homocysteine + 3-Methoxy-4-hydroxyphenylethyleneglycol (R04881, EC 2.1.1.6). Catalysed by catechol O-methyltransferase: Comt, 125361191.

Name of this pathway: Tyrosine metabolism - Perognathus longimembris pacificus (Pacific pocket mouse)
KEGG pathway plop00350
Class: Metabolism > Amino acid metabolism

Modules complete in this genome
- Thyroid hormone biosynthesis, tyrosine => triiodothyronine/thyroxine (M00043)
- Catecholamine biosynthesis, tyrosine => dopamine => noradrenaline => adrenaline (M00042)
- Tyrosine degradation, tyrosine => homogentisate (M00044)
